Organism: Oryza glaberrima
Source: PlantRegMap (part 2 of 14)

Genes with the motif in their promoter, continued:
EPlOGLG00000015190, EPlOGLG00000015193, EPlOGLG00000015196, EPlOGLG00000015201, EPlOGLG00000015213, EPlOGLG00000015225, EPlOGLG00000015255, EPlOGLG00000015258, EPlOGLG00000015259, EPlOGLG00000015266, EPlOGLG00000015279, EPlOGLG00000015289, EPlOGLG00000015305, EPlOGLG00000015323, EPlOGLG00000015367, EPlOGLG00000015371, EPlOGLG00000015400, EPlOGLG00000015404, EPlOGLG00000015422, EPlOGLG00000015433, EPlOGLG00000015438, EPlOGLG00000015448, EPlOGLG00000015450, EPlOGLG00000015479, EPlOGLG00000015557,
EPlOGLG00000015582, EPlOGLG00000015585, EPlOGLG00000015591, EPlOGLG00000015617, EPlOGLG00000015645, EPlOGLG00000015667, EPlOGLG00000015686, EPlOGLG00000015690, EPlOGLG00000015695, EPlOGLG00000015739, EPlOGLG00000015753, EPlOGLG00000015759, EPlOGLG00000015760, EPlOGLG00000015762, EPlOGLG00000015776, EPlOGLG00000015801, EPlOGLG00000015805, EPlOGLG00000015826, EPlOGLG00000015841, EPlOGLG00000015871, EPlOGLG00000015880, EPlOGLG00000015890, EPlOGLG00000015908, EPlOGLG00000015910, EPlOGLG00000015926,
EPlOGLG00000015930, EPlOGLG00000015935, EPlOGLG00000015939, EPlOGLG00000015978, EPlOGLG00000015990, EPlOGLG00000015995, EPlOGLG00000016010, EPlOGLG00000016011, EPlOGLG00000016021, EPlOGLG00000016037, EPlOGLG00000016040, EPlOGLG00000016071, EPlOGLG00000016075, EPlOGLG00000016077, EPlOGLG00000016080, EPlOGLG00000016127, EPlOGLG00000016140, EPlOGLG00000016142, EPlOGLG00000016151, EPlOGLG00000016163, EPlOGLG00000016168, EPlOGLG00000016177, EPlOGLG00000016188, EPlOGLG00000016191, EPlOGLG00000016208,
EPlOGLG00000016214, EPlOGLG00000016250, EPlOGLG00000016274, EPlOGLG00000016285, EPlOGLG00000016289, EPlOGLG00000016297, EPlOGLG00000016299, EPlOGLG00000016302, EPlOGLG00000016316, EPlOGLG00000016323, EPlOGLG00000016349, EPlOGLG00000016367, EPlOGLG00000016413, EPlOGLG00000016424, EPlOGLG00000016443, EPlOGLG00000016447, EPlOGLG00000016461, EPlOGLG00000016475, EPlOGLG00000016483, EPlOGLG00000016484, EPlOGLG00000016485, EPlOGLG00000016527, EPlOGLG00000016543, EPlOGLG00000016544, EPlOGLG00000016548,
EPlOGLG00000016565, EPlOGLG00000016582, EPlOGLG00000016600, EPlOGLG00000016605, EPlOGLG00000016637, EPlOGLG00000016638, EPlOGLG00000016644, EPlOGLG00000016645, EPlOGLG00000016677, EPlOGLG00000016684, EPlOGLG00000016703, EPlOGLG00000016713, EPlOGLG00000016718, EPlOGLG00000016721, EPlOGLG00000016726, EPlOGLG00000016736, EPlOGLG00000016737, EPlOGLG00000016746, EPlOGLG00000016754, EPlOGLG00000016756, EPlOGLG00000016771, EPlOGLG00000016777, EPlOGLG00000016796, EPlOGLG00000016804, EPlOGLG00000016841,
EPlOGLG00000016847, EPlOGLG00000016848, EPlOGLG00000016849, EPlOGLG00000016880, EPlOGLG00000016904, EPlOGLG00000016905, EPlOGLG00000016910, EPlOGLG00000016923, EPlOGLG00000016931, EPlOGLG00000016938, EPlOGLG00000016939, EPlOGLG00000016964, EPlOGLG00000017003, EPlOGLG00000017019, EPlOGLG00000017028, EPlOGLG00000017048, EPlOGLG00000017070, EPlOGLG00000017099, EPlOGLG00000017123, EPlOGLG00000017128, EPlOGLG00000017152, EPlOGLG00000017154, EPlOGLG00000017168, EPlOGLG00000017177, EPlOGLG00000017181,
EPlOGLG00000017188, EPlOGLG00000017229, EPlOGLG00000017230, EPlOGLG00000017235, EPlOGLG00000017240, EPlOGLG00000017245, EPlOGLG00000017262, EPlOGLG00000017314, EPlOGLG00000017315, EPlOGLG00000017324, EPlOGLG00000017355, EPlOGLG00000017358, EPlOGLG00000017363, EPlOGLG00000017380, EPlOGLG00000017388, EPlOGLG00000017408, EPlOGLG00000017421, EPlOGLG00000017435, EPlOGLG00000017439, EPlOGLG00000017483, EPlOGLG00000017485, EPlOGLG00000017537, EPlOGLG00000017560, EPlOGLG00000017561, EPlOGLG00000017575,
EPlOGLG00000017592, EPlOGLG00000017594, EPlOGLG00000017598, EPlOGLG00000017613, EPlOGLG00000017626, EPlOGLG00000017629, EPlOGLG00000017648, EPlOGLG00000017651, EPlOGLG00000017694, EPlOGLG00000017698, EPlOGLG00000017703, EPlOGLG00000017717, EPlOGLG00000017718, EPlOGLG00000017725, EPlOGLG00000017726, EPlOGLG00000017732, EPlOGLG00000017742, EPlOGLG00000017773, EPlOGLG00000017774, EPlOGLG00000017780, EPlOGLG00000017791, EPlOGLG00000017801, EPlOGLG00000017803, EPlOGLG00000017834, EPlOGLG00000017844,
EPlOGLG00000017847, EPlOGLG00000017849, EPlOGLG00000017874, EPlOGLG00000017911, EPlOGLG00000017915, EPlOGLG00000017918, EPlOGLG00000017927, EPlOGLG00000017933, EPlOGLG00000017935, EPlOGLG00000017941, EPlOGLG00000017943, EPlOGLG00000017944, EPlOGLG00000017953, EPlOGLG00000017961, EPlOGLG00000017974, EPlOGLG00000017990, EPlOGLG00000017994, EPlOGLG00000017996, EPlOGLG00000017998, EPlOGLG00000018001, EPlOGLG00000018021, EPlOGLG00000018028, EPlOGLG00000018030, EPlOGLG00000018043, EPlOGLG00000018051,
EPlOGLG00000018053, EPlOGLG00000018073, EPlOGLG00000018098, EPlOGLG00000018105, EPlOGLG00000018117, EPlOGLG00000018153, EPlOGLG00000018182, EPlOGLG00000018190, EPlOGLG00000018216, EPlOGLG00000018217, EPlOGLG00000018223, EPlOGLG00000018226, EPlOGLG00000018238, EPlOGLG00000018241, EPlOGLG00000018245, EPlOGLG00000018261, EPlOGLG00000018274, EPlOGLG00000018289, EPlOGLG00000018300, EPlOGLG00000018312, EPlOGLG00000018325, EPlOGLG00000018330, EPlOGLG00000018361, EPlOGLG00000018377, EPlOGLG00000018402,
EPlOGLG00000018427, EPlOGLG00000018443, EPlOGLG00000018444, EPlOGLG00000018451, EPlOGLG00000018454, EPlOGLG00000018455, EPlOGLG00000018459, EPlOGLG00000018470, EPlOGLG00000018472, EPlOGLG00000018473, EPlOGLG00000018475, EPlOGLG00000018477, EPlOGLG00000018482, EPlOGLG00000018483, EPlOGLG00000018485, EPlOGLG00000018491, EPlOGLG00000018492, EPlOGLG00000018494, EPlOGLG00000018495, EPlOGLG00000018496, EPlOGLG00000018500, EPlOGLG00000018503, EPlOGLG00000018508, EPlOGLG00000018509, EPlOGLG00000018520,
EPlOGLG00000018527, EPlOGLG00000018529, EPlOGLG00000018531, EPlOGLG00000018534, EPlOGLG00000018539, EPlOGLG00000018542, EPlOGLG00000018546, EPlOGLG00000018549, EPlOGLG00000018567, EPlOGLG00000018569, EPlOGLG00000018585, EPlOGLG00000018586, EPlOGLG00000018593, EPlOGLG00000018597, EPlOGLG00000018599, EPlOGLG00000018603, EPlOGLG00000018605, EPlOGLG00000018606, EPlOGLG00000018607, EPlOGLG00000018608, EPlOGLG00000018610, EPlOGLG00000018611, EPlOGLG00000018615, EPlOGLG00000018617, EPlOGLG00000018618,
EPlOGLG00000018622, EPlOGLG00000018623, EPlOGLG00000018624, EPlOGLG00000018626, EPlOGLG00000018632, EPlOGLG00000018633, EPlOGLG00000018638, EPlOGLG00000018643, EPlOGLG00000018644, EPlOGLG00000018646, EPlOGLG00000018647, EPlOGLG00000018648, EPlOGLG00000018656, EPlOGLG00000018663, EPlOGLG00000018669, EPlOGLG00000018684, EPlOGLG00000018686, EPlOGLG00000018692, EPlOGLG00000018697, EPlOGLG00000018699, EPlOGLG00000018703, EPlOGLG00000018704, EPlOGLG00000018710, EPlOGLG00000018717, EPlOGLG00000018727,
EPlOGLG00000018740, EPlOGLG00000018743, EPlOGLG00000018745, EPlOGLG00000018759, EPlOGLG00000018765, EPlOGLG00000018777, EPlOGLG00000018780, EPlOGLG00000018793, EPlOGLG00000018795, EPlOGLG00000018796, EPlOGLG00000018797, EPlOGLG00000018801, EPlOGLG00000018813, EPlOGLG00000018814, EPlOGLG00000018815, EPlOGLG00000018817, EPlOGLG00000018819, EPlOGLG00000018828, EPlOGLG00000018834, EPlOGLG00000018838, EPlOGLG00000018839, EPlOGLG00000018842, EPlOGLG00000018845, EPlOGLG00000018848, EPlOGLG00000018858,
EPlOGLG00000018862, EPlOGLG00000018863, EPlOGLG00000018865, EPlOGLG00000018866, EPlOGLG00000018867, EPlOGLG00000018868, EPlOGLG00000018869, EPlOGLG00000018870, EPlOGLG00000018872, EPlOGLG00000018877, EPlOGLG00000018878, EPlOGLG00000018886, EPlOGLG00000018902, EPlOGLG00000018911, EPlOGLG00000018924, EPlOGLG00000018926, EPlOGLG00000018929, EPlOGLG00000018936, EPlOGLG00000018941, EPlOGLG00000018943, EPlOGLG00000018963, EPlOGLG00000018976, EPlOGLG00000018983, EPlOGLG00000018991, EPlOGLG00000019003,
EPlOGLG00000019015, EPlOGLG00000019024, EPlOGLG00000019029, EPlOGLG00000019042, EPlOGLG00000019043, EPlOGLG00000019048, EPlOGLG00000019056, EPlOGLG00000019058, EPlOGLG00000019060, EPlOGLG00000019062, EPlOGLG00000019068, EPlOGLG00000019069, EPlOGLG00000019071, EPlOGLG00000019072, EPlOGLG00000019089, EPlOGLG00000019090, EPlOGLG00000019092, EPlOGLG00000019094, EPlOGLG00000019103, EPlOGLG00000019107, EPlOGLG00000019114, EPlOGLG00000019131, EPlOGLG00000019132, EPlOGLG00000019135, EPlOGLG00000019157,
EPlOGLG00000019163, EPlOGLG00000019167, EPlOGLG00000019173, EPlOGLG00000019178, EPlOGLG00000019181, EPlOGLG00000019214, EPlOGLG00000019219, EPlOGLG00000019231, EPlOGLG00000019234, EPlOGLG00000019235, EPlOGLG00000019236, EPlOGLG00000019242, EPlOGLG00000019247, EPlOGLG00000019252, EPlOGLG00000019253, EPlOGLG00000019254, EPlOGLG00000019264, EPlOGLG00000019280, EPlOGLG00000019291, EPlOGLG00000019305, EPlOGLG00000019306, EPlOGLG00000019325, EPlOGLG00000019326, EPlOGLG00000019339, EPlOGLG00000019357,
EPlOGLG00000019365, EPlOGLG00000019370, EPlOGLG00000019372, EPlOGLG00000019374, EPlOGLG00000019375, EPlOGLG00000019378, EPlOGLG00000019382, EPlOGLG00000019384, EPlOGLG00000019390, EPlOGLG00000019398, EPlOGLG00000019405, EPlOGLG00000019412, EPlOGLG00000019422, EPlOGLG00000019423, EPlOGLG00000019426, EPlOGLG00000019454, EPlOGLG00000019472, EPlOGLG00000019477, EPlOGLG00000019480, EPlOGLG00000019487, EPlOGLG00000019497, EPlOGLG00000019505, EPlOGLG00000019525, EPlOGLG00000019532, EPlOGLG00000019533,
EPlOGLG00000019538, EPlOGLG00000019540, EPlOGLG00000019544, EPlOGLG00000019559, EPlOGLG00000019577, EPlOGLG00000019591, EPlOGLG00000019592, EPlOGLG00000019595, EPlOGLG00000019598, EPlOGLG00000019610, EPlOGLG00000019615, EPlOGLG00000019625, EPlOGLG00000019636, EPlOGLG00000019641, EPlOGLG00000019651, EPlOGLG00000019666, EPlOGLG00000019672, EPlOGLG00000019684, EPlOGLG00000019691, EPlOGLG00000019698, EPlOGLG00000019699, EPlOGLG00000019700, EPlOGLG00000019711, EPlOGLG00000019713, EPlOGLG00000019720,
EPlOGLG00000019740, EPlOGLG00000019742, EPlOGLG00000019743, EPlOGLG00000019771, EPlOGLG00000019776, EPlOGLG00000019779, EPlOGLG00000019781, EPlOGLG00000019791, EPlOGLG00000019797, EPlOGLG00000019815, EPlOGLG00000019832, EPlOGLG00000019833, EPlOGLG00000019842, EPlOGLG00000019848, EPlOGLG00000019853, EPlOGLG00000019859, EPlOGLG00000019865, EPlOGLG00000019868, EPlOGLG00000019875, EPlOGLG00000019879, EPlOGLG00000019880, EPlOGLG00000019888, EPlOGLG00000019889, EPlOGLG00000019891, EPlOGLG00000019893,
EPlOGLG00000019898, EPlOGLG00000019900, EPlOGLG00000019901, EPlOGLG00000019907, EPlOGLG00000019908, EPlOGLG00000019916, EPlOGLG00000019918, EPlOGLG00000019922, EPlOGLG00000019925, EPlOGLG00000019926, EPlOGLG00000019932, EPlOGLG00000019936, EPlOGLG00000019939, EPlOGLG00000019940, EPlOGLG00000019942, EPlOGLG00000019944, EPlOGLG00000019945, EPlOGLG00000019946, EPlOGLG00000019949, EPlOGLG00000019953, EPlOGLG00000019955, EPlOGLG00000019956, EPlOGLG00000019959, EPlOGLG00000019962, EPlOGLG00000019965,
EPlOGLG00000019966, EPlOGLG00000019967, EPlOGLG00000019968, EPlOGLG00000019970, EPlOGLG00000019973, EPlOGLG00000019976, EPlOGLG00000019977, EPlOGLG00000019980, EPlOGLG00000019986, EPlOGLG00000019993, EPlOGLG00000019994, EPlOGLG00000019996, EPlOGLG00000019998, EPlOGLG00000019999, EPlOGLG00000020003, EPlOGLG00000020008, EPlOGLG00000020011, EPlOGLG00000020013, EPlOGLG00000020017, EPlOGLG00000020019, EPlOGLG00000020020, EPlOGLG00000020022, EPlOGLG00000020029, EPlOGLG00000020031, EPlOGLG00000020033,
EPlOGLG00000020035, EPlOGLG00000020036, EPlOGLG00000020037, EPlOGLG00000020039, EPlOGLG00000020040, EPlOGLG00000020042, EPlOGLG00000020044, EPlOGLG00000020051, EPlOGLG00000020053, EPlOGLG00000020054, EPlOGLG00000020058, EPlOGLG00000020059, EPlOGLG00000020060, EPlOGLG00000020061, EPlOGLG00000020063, EPlOGLG00000020065, EPlOGLG00000020069, EPlOGLG00000020071, EPlOGLG00000020073, EPlOGLG00000020074, EPlOGLG00000020076, EPlOGLG00000020081, EPlOGLG00000020082, EPlOGLG00000020084, EPlOGLG00000020094,
EPlOGLG00000020099, EPlOGLG00000020100, EPlOGLG00000020110, EPlOGLG00000020113, EPlOGLG00000020114, EPlOGLG00000020115, EPlOGLG00000020116, EPlOGLG00000020121, EPlOGLG00000020124, EPlOGLG00000020125, EPlOGLG00000020130, EPlOGLG00000020131, EPlOGLG00000020135, EPlOGLG00000020137, EPlOGLG00000020144, EPlOGLG00000020156, EPlOGLG00000020160, EPlOGLG00000020162, EPlOGLG00000020165, EPlOGLG00000020167, EPlOGLG00000020169, EPlOGLG00000020174, EPlOGLG00000020181, EPlOGLG00000020186, EPlOGLG00000020188,
EPlOGLG00000020189, EPlOGLG00000020190, EPlOGLG00000020192, EPlOGLG00000020194, EPlOGLG00000020195, EPlOGLG00000020197, EPlOGLG00000020199, EPlOGLG00000020201, EPlOGLG00000020203, EPlOGLG00000020205, EPlOGLG00000020208, EPlOGLG00000020210, EPlOGLG00000020217, EPlOGLG00000020221, EPlOGLG00000020223, EPlOGLG00000020224, EPlOGLG00000020225, EPlOGLG00000020229, EPlOGLG00000020230, EPlOGLG00000020231, EPlOGLG00000020232, EPlOGLG00000020233, EPlOGLG00000020240, EPlOGLG00000020241, EPlOGLG00000020244,
EPlOGLG00000020248, EPlOGLG00000020254, EPlOGLG00000020255, EPlOGLG00000020257, EPlOGLG00000020258, EPlOGLG00000020260, EPlOGLG00000020265, EPlOGLG00000020268, EPlOGLG00000020273, EPlOGLG00000020275, EPlOGLG00000020276, EPlOGLG00000020277, EPlOGLG00000020278, EPlOGLG00000020280, EPlOGLG00000020282, EPlOGLG00000020284, EPlOGLG00000020287, EPlOGLG00000020289, EPlOGLG00000020290, EPlOGLG00000020291, EPlOGLG00000020294, EPlOGLG00000020296, EPlOGLG00000020297, EPlOGLG00000020302, EPlOGLG00000020315,
EPlOGLG00000020324, EPlOGLG00000020333, EPlOGLG00000020339, EPlOGLG00000020343, EPlOGLG00000020344, EPlOGLG00000020375, EPlOGLG00000020383, EPlOGLG00000020392, EPlOGLG00000020401, EPlOGLG00000020402, EPlOGLG00000020413, EPlOGLG00000020424, EPlOGLG00000020433, EPlOGLG00000020452, EPlOGLG00000020459, EPlOGLG00000020467, EPlOGLG00000020469, EPlOGLG00000020470, EPlOGLG00000020471, EPlOGLG00000020476, EPlOGLG00000020481, EPlOGLG00000020496, EPlOGLG00000020500, EPlOGLG00000020503, EPlOGLG00000020504,
EPlOGLG00000020518, EPlOGLG00000020523, EPlOGLG00000020525, EPlOGLG00000020531, EPlOGLG00000020532, EPlOGLG00000020544, EPlOGLG00000020569, EPlOGLG00000020573, EPlOGLG00000020609, EPlOGLG00000020610, EPlOGLG00000020638, EPlOGLG00000020645, EPlOGLG00000020648, EPlOGLG00000020655, EPlOGLG00000020659, EPlOGLG00000020665, EPlOGLG00000020676, EPlOGLG00000020689, EPlOGLG00000020700, EPlOGLG00000020730, EPlOGLG00000020760, EPlOGLG00000020791, EPlOGLG00000020831, EPlOGLG00000020835, EPlOGLG00000020837,
EPlOGLG00000020841, EPlOGLG00000020874, EPlOGLG00000020885, EPlOGLG00000020902, EPlOGLG00000020929, EPlOGLG00000020932, EPlOGLG00000020942, EPlOGLG00000020943, EPlOGLG00000020955, EPlOGLG00000020959, EPlOGLG00000020967, EPlOGLG00000020969, EPlOGLG00000020970, EPlOGLG00000020971, EPlOGLG00000020974, EPlOGLG00000020979, EPlOGLG00000020985, EPlOGLG00000020988, EPlOGLG00000020996, EPlOGLG00000020997, EPlOGLG00000021001, EPlOGLG00000021002, EPlOGLG00000021006, EPlOGLG00000021052, EPlOGLG00000021057,
EPlOGLG00000021060, EPlOGLG00000021076, EPlOGLG00000021098, EPlOGLG00000021102, EPlOGLG00000021113, EPlOGLG00000021118, EPlOGLG00000021141, EPlOGLG00000021144, EPlOGLG00000021146, EPlOGLG00000021147, EPlOGLG00000021150, EPlOGLG00000021151, EPlOGLG00000021153, EPlOGLG00000021154, EPlOGLG00000021167, EPlOGLG00000021169, EPlOGLG00000021199, EPlOGLG00000021204, EPlOGLG00000021206, EPlOGLG00000021207, EPlOGLG00000021211, EPlOGLG00000021212, EPlOGLG00000021215, EPlOGLG00000021229, EPlOGLG00000021249,
EPlOGLG00000021277, EPlOGLG00000021278, EPlOGLG00000021284, EPlOGLG00000021305, EPlOGLG00000021306, EPlOGLG00000021316, EPlOGLG00000021321, EPlOGLG00000021324, EPlOGLG00000021331, EPlOGLG00000021336, EPlOGLG00000021339, EPlOGLG00000021343, EPlOGLG00000021344, EPlOGLG00000021345, EPlOGLG00000021347, EPlOGLG00000021355, EPlOGLG00000021362, EPlOGLG00000021363, EPlOGLG00000021366, EPlOGLG00000021378, EPlOGLG00000021416, EPlOGLG00000021435, EPlOGLG00000021486, EPlOGLG00000021495, EPlOGLG00000021549,
EPlOGLG00000021567, EPlOGLG00000021570, EPlOGLG00000021579, EPlOGLG00000021594, EPlOGLG00000021596, EPlOGLG00000021599, EPlOGLG00000021655, EPlOGLG00000021659, EPlOGLG00000021683, EPlOGLG00000021696, EPlOGLG00000021697, EPlOGLG00000021705, EPlOGLG00000021707, EPlOGLG00000021714, EPlOGLG00000021722, EPlOGLG00000021756, EPlOGLG00000021759, EPlOGLG00000021764, EPlOGLG00000021784, EPlOGLG00000021788, EPlOGLG00000021812, EPlOGLG00000021826, EPlOGLG00000021855, EPlOGLG00000021886, EPlOGLG00000021899,
EPlOGLG00000021919, EPlOGLG00000021946, EPlOGLG00000021961, EPlOGLG00000021964, EPlOGLG00000021971, EPlOGLG00000022016, EPlOGLG00000022018, EPlOGLG00000022019, EPlOGLG00000022029, EPlOGLG00000022033, EPlOGLG00000022065, EPlOGLG00000022068, EPlOGLG00000022078, EPlOGLG00000022093, EPlOGLG00000022108, EPlOGLG00000022195, EPlOGLG00000022203, EPlOGLG00000022232, EPlOGLG00000022239, EPlOGLG00000022257, EPlOGLG00000022262, EPlOGLG00000022281, EPlOGLG00000022301, EPlOGLG00000022303, EPlOGLG00000022310,
EPlOGLG00000022313, EPlOGLG00000022359, EPlOGLG00000022363, EPlOGLG00000022371, EPlOGLG00000022386, EPlOGLG00000022395, EPlOGLG00000022401, EPlOGLG00000022402, EPlOGLG00000022404, EPlOGLG00000022406, EPlOGLG00000022426, EPlOGLG00000022448, EPlOGLG00000022450, EPlOGLG00000022502, EPlOGLG00000022504, EPlOGLG00000022530, EPlOGLG00000022549, EPlOGLG00000022554, EPlOGLG00000022555, EPlOGLG00000022556, EPlOGLG00000022564, EPlOGLG00000022584, EPlOGLG00000022587, EPlOGLG00000022589, EPlOGLG00000022609,
EPlOGLG00000022616, EPlOGLG00000022622, EPlOGLG00000022625, EPlOGLG00000022633, EPlOGLG00000022634, EPlOGLG00000022646, EPlOGLG00000022668, EPlOGLG00000022692, EPlOGLG00000022740, EPlOGLG00000022744, EPlOGLG00000022749, EPlOGLG00000022753, EPlOGLG00000022829, EPlOGLG00000022839, EPlOGLG00000022869, EPlOGLG00000022881, EPlOGLG00000022895, EPlOGLG00000022912, EPlOGLG00000022934, EPlOGLG00000022941, EPlOGLG00000022946, EPlOGLG00000022951, EPlOGLG00000022959, EPlOGLG00000022977, EPlOGLG00000022985,
EPlOGLG00000023000, EPlOGLG00000023032, EPlOGLG00000023048, EPlOGLG00000023060, EPlOGLG00000023067, EPlOGLG00000023087, EPlOGLG00000023095, EPlOGLG00000023104, EPlOGLG00000023108, EPlOGLG00000023123, EPlOGLG00000023131, EPlOGLG00000023140, EPlOGLG00000023176, EPlOGLG00000023190, EPlOGLG00000023209, EPlOGLG00000023218, EPlOGLG00000023238, EPlOGLG00000023418, EPlOGLG00000023430, EPlOGLG00000023438, EPlOGLG00000023440, EPlOGLG00000023444, EPlOGLG00000023446, EPlOGLG00000023457, EPlOGLG00000023465,
EPlOGLG00000023476, EPlOGLG00000023477, EPlOGLG00000023504, EPlOGLG00000023523, EPlOGLG00000023527, EPlOGLG00000023535, EPlOGLG00000023552, EPlOGLG00000023562, EPlOGLG00000023564, EPlOGLG00000023578, EPlOGLG00000023580, EPlOGLG00000023589, EPlOGLG00000023603, EPlOGLG00000023609, EPlOGLG00000023610, EPlOGLG00000023633, EPlOGLG00000023648, EPlOGLG00000023654, EPlOGLG00000023658, EPlOGLG00000023666, EPlOGLG00000023669, EPlOGLG00000023675, EPlOGLG00000023681, EPlOGLG00000023694, EPlOGLG00000023696,
EPlOGLG00000023703, EPlOGLG00000023736, EPlOGLG00000023739, EPlOGLG00000023743, EPlOGLG00000023744, EPlOGLG00000023767, EPlOGLG00000023768, EPlOGLG00000023769, EPlOGLG00000023779, EPlOGLG00000023790, EPlOGLG00000023799, EPlOGLG00000023802, EPlOGLG00000023812, EPlOGLG00000023814, EPlOGLG00000023853, EPlOGLG00000023856, EPlOGLG00000023859, EPlOGLG00000023861, EPlOGLG00000023883, EPlOGLG00000023899, EPlOGLG00000023903, EPlOGLG00000023916, EPlOGLG00000023920, EPlOGLG00000023925, EPlOGLG00000023927,
EPlOGLG00000023931, EPlOGLG00000023936, EPlOGLG00000023937, EPlOGLG00000023942, EPlOGLG00000023947, EPlOGLG00000023950, EPlOGLG00000023953, EPlOGLG00000023957, EPlOGLG00000023959, EPlOGLG00000023966, EPlOGLG00000023967, EPlOGLG00000023970, EPlOGLG00000023971, EPlOGLG00000023975, EPlOGLG00000023988, EPlOGLG00000023990, EPlOGLG00000023995, EPlOGLG00000024001, EPlOGLG00000024003, EPlOGLG00000024006, EPlOGLG00000024007, EPlOGLG00000024009, EPlOGLG00000024010, EPlOGLG00000024012, EPlOGLG00000024019,
EPlOGLG00000024020, EPlOGLG00000024038, EPlOGLG00000024046, EPlOGLG00000024067, EPlOGLG00000024071, EPlOGLG00000024089, EPlOGLG00000024091, EPlOGLG00000024139, EPlOGLG00000024140, EPlOGLG00000024163, EPlOGLG00000024164, EPlOGLG00000024171, EPlOGLG00000024179, EPlOGLG00000024181, EPlOGLG00000024208, EPlOGLG00000024230, EPlOGLG00000024253, EPlOGLG00000024261, EPlOGLG00000024264, EPlOGLG00000024277, EPlOGLG00000024283, EPlOGLG00000024288, EPlOGLG00000024290, EPlOGLG00000024318, EPlOGLG00000024319,
EPlOGLG00000024320, EPlOGLG00000024329, EPlOGLG00000024330, EPlOGLG00000024348, EPlOGLG00000024355, EPlOGLG00000024365, EPlOGLG00000024395, EPlOGLG00000024406, EPlOGLG00000024413, EPlOGLG00000024416, EPlOGLG00000024418, EPlOGLG00000024419, EPlOGLG00000024421, EPlOGLG00000024432, EPlOGLG00000024435, EPlOGLG00000024440, EPlOGLG00000024443, EPlOGLG00000024445, EPlOGLG00000024447, EPlOGLG00000024461, EPlOGLG00000024462, EPlOGLG00000024466, EPlOGLG00000024468, EPlOGLG00000024476, EPlOGLG00000024481,
EPlOGLG00000024496, EPlOGLG00000024501, EPlOGLG00000024503, EPlOGLG00000024506, EPlOGLG00000024507, EPlOGLG00000024514, EPlOGLG00000024515, EPlOGLG00000024529, EPlOGLG00000024535, EPlOGLG00000024544, EPlOGLG00000024552, EPlOGLG00000024557, EPlOGLG00000024559, EPlOGLG00000024565, EPlOGLG00000024568, EPlOGLG00000024576, EPlOGLG00000024583, EPlOGLG00000024589, EPlOGLG00000024591, EPlOGLG00000024593, EPlOGLG00000024596, EPlOGLG00000024601, EPlOGLG00000024607, EPlOGLG00000024609, EPlOGLG00000024614,
EPlOGLG00000024616, EPlOGLG00000024618, EPlOGLG00000024619, EPlOGLG00000024620, EPlOGLG00000024626, EPlOGLG00000024638, EPlOGLG00000024654, EPlOGLG00000024683, EPlOGLG00000024701, EPlOGLG00000024705, EPlOGLG00000024739, EPlOGLG00000024742, EPlOGLG00000024762, EPlOGLG00000024773, EPlOGLG00000024801, EPlOGLG00000024840, EPlOGLG00000024854, EPlOGLG00000024858, EPlOGLG00000024866, EPlOGLG00000024872, EPlOGLG00000024873, EPlOGLG00000024915, EPlOGLG00000024917, EPlOGLG00000024921, EPlOGLG00000024947,
EPlOGLG00000024952, EPlOGLG00000024954, EPlOGLG00000024955, EPlOGLG00000024956, EPlOGLG00000024959, EPlOGLG00000024960, EPlOGLG00000024961, EPlOGLG00000024982, EPlOGLG00000024984, EPlOGLG00000025010, EPlOGLG00000025014, EPlOGLG00000025015, EPlOGLG00000025021, EPlOGLG00000025041, EPlOGLG00000025042, EPlOGLG00000025054, EPlOGLG00000025070, EPlOGLG00000025084, EPlOGLG00000025094, EPlOGLG00000025111, EPlOGLG00000025119, EPlOGLG00000025128, EPlOGLG00000025136, EPlOGLG00000025143, EPlOGLG00000025152,
EPlOGLG00000025159, EPlOGLG00000025167, EPlOGLG00000025189, EPlOGLG00000025193, EPlOGLG00000025196, EPlOGLG00000025205, EPlOGLG00000025208, EPlOGLG00000025219, EPlOGLG00000025248, EPlOGLG00000025255, EPlOGLG00000025256, EPlOGLG00000025266, EPlOGLG00000025267, EPlOGLG00000025269, EPlOGLG00000025270, EPlOGLG00000025272, EPlOGLG00000025273, EPlOGLG00000025274, EPlOGLG00000025275, EPlOGLG00000025276, EPlOGLG00000025278, EPlOGLG00000025306, EPlOGLG00000025316, EPlOGLG00000025325, EPlOGLG00000025328,
EPlOGLG00000025336, EPlOGLG00000025338, EPlOGLG00000025340, EPlOGLG00000025365, EPlOGLG00000025366, EPlOGLG00000025368, EPlOGLG00000025370, EPlOGLG00000025371, EPlOGLG00000025372, EPlOGLG00000025373, EPlOGLG00000025374, EPlOGLG00000025375, EPlOGLG00000025376, EPlOGLG00000025379, EPlOGLG00000025381, EPlOGLG00000025383, EPlOGLG00000025388, EPlOGLG00000025392, EPlOGLG00000025401, EPlOGLG00000025402, EPlOGLG00000025405, EPlOGLG00000025410, EPlOGLG00000025417, EPlOGLG00000025421, EPlOGLG00000025425,
EPlOGLG00000025427, EPlOGLG00000025428, EPlOGLG00000025429, EPlOGLG00000025430, EPlOGLG00000025431, EPlOGLG00000025432, EPlOGLG00000025435, EPlOGLG00000025440, EPlOGLG00000025441, EPlOGLG00000025442, EPlOGLG00000025446, EPlOGLG00000025447, EPlOGLG00000025449, EPlOGLG00000025450, EPlOGLG00000025451, EPlOGLG00000025452, EPlOGLG00000025454, EPlOGLG00000025456, EPlOGLG00000025457, EPlOGLG00000025461, EPlOGLG00000025464, EPlOGLG00000025465, EPlOGLG00000025466, EPlOGLG00000025467, EPlOGLG00000025468,
EPlOGLG00000025469, EPlOGLG00000025471, EPlOGLG00000025475, EPlOGLG00000025477, EPlOGLG00000025480, EPlOGLG00000025481, EPlOGLG00000025482, EPlOGLG00000025486, EPlOGLG00000025487, EPlOGLG00000025488, EPlOGLG00000025491, EPlOGLG00000025492, EPlOGLG00000025495, EPlOGLG00000025525, EPlOGLG00000025535, EPlOGLG00000025568, EPlOGLG00000025575, EPlOGLG00000025586, EPlOGLG00000025588, EPlOGLG00000025597, EPlOGLG00000025598, EPlOGLG00000025601, EPlOGLG00000025602, EPlOGLG00000025620, EPlOGLG00000025632,
EPlOGLG00000025640, EPlOGLG00000025666, EPlOGLG00000025700, EPlOGLG00000025704, EPlOGLG00000025716, EPlOGLG00000025720, EPlOGLG00000025724, EPlOGLG00000025739, EPlOGLG00000025741, EPlOGLG00000025742, EPlOGLG00000025755, EPlOGLG00000025760, EPlOGLG00000025762, EPlOGLG00000025778, EPlOGLG00000025781, EPlOGLG00000025791, EPlOGLG00000025794, EPlOGLG00000025802, EPlOGLG00000025813, EPlOGLG00000025818, EPlOGLG00000025819, EPlOGLG00000025823, EPlOGLG00000025858, EPlOGLG00000025860, EPlOGLG00000025862,
EPlOGLG00000025867, EPlOGLG00000025887, EPlOGLG00000025891, EPlOGLG00000025930, EPlOGLG00000025932, EPlOGLG00000025936, EPlOGLG00000025939, EPlOGLG00000025942, EPlOGLG00000025946, EPlOGLG00000025948, EPlOGLG00000025955, EPlOGLG00000025974, EPlOGLG00000025976, EPlOGLG00000025986, EPlOGLG00000025988, EPlOGLG00000025990, EPlOGLG00000025994, EPlOGLG00000025995, EPlOGLG00000026009, EPlOGLG00000026021, EPlOGLG00000026022, EPlOGLG00000026066, EPlOGLG00000026068, EPlOGLG00000026070, EPlOGLG00000026075,
EPlOGLG00000026082, EPlOGLG00000026103, EPlOGLG00000026110, EPlOGLG00000026111, EPlOGLG00000026194, EPlOGLG00000026200, EPlOGLG00000026241, EPlOGLG00000026259, EPlOGLG00000026268, EPlOGLG00000026269, EPlOGLG00000026300, EPlOGLG00000026301, EPlOGLG00000026305, EPlOGLG00000026307, EPlOGLG00000026308, EPlOGLG00000026311, EPlOGLG00000026316, EPlOGLG00000026318, EPlOGLG00000026319, EPlOGLG00000026323, EPlOGLG00000026328, EPlOGLG00000026332, EPlOGLG00000026340, EPlOGLG00000026342, EPlOGLG00000026349,
EPlOGLG00000026350, EPlOGLG00000026353, EPlOGLG00000026373, EPlOGLG00000026374, EPlOGLG00000026424, EPlOGLG00000026440, EPlOGLG00000026454, EPlOGLG00000026488, EPlOGLG00000026500, EPlOGLG00000026503, EPlOGLG00000026508, EPlOGLG00000026521, EPlOGLG00000026533, EPlOGLG00000026540, EPlOGLG00000026544, EPlOGLG00000026546, EPlOGLG00000026591, EPlOGLG00000026614, EPlOGLG00000026643, EPlOGLG00000026667, EPlOGLG00000026668, EPlOGLG00000026678, EPlOGLG00000026681, EPlOGLG00000026692, EPlOGLG00000026694,
EPlOGLG00000026706, EPlOGLG00000026708, EPlOGLG00000026738, EPlOGLG00000026739, EPlOGLG00000026785, EPlOGLG00000026801, EPlOGLG00000026806, EPlOGLG00000026814, EPlOGLG00000026818, EPlOGLG00000026819, EPlOGLG00000026821, EPlOGLG00000026840, EPlOGLG00000026896, EPlOGLG00000026909, EPlOGLG00000026929, EPlOGLG00000026935, EPlOGLG00000026936, EPlOGLG00000026937, EPlOGLG00000026938, EPlOGLG00000026943, EPlOGLG00000026948, EPlOGLG00000026952, EPlOGLG00000026961, EPlOGLG00000026967, EPlOGLG00000026969,
EPlOGLG00000026971, EPlOGLG00000026972, EPlOGLG00000026975, EPlOGLG00000026976, EPlOGLG00000026986, EPlOGLG00000026989, EPlOGLG00000027003, EPlOGLG00000027006, EPlOGLG00000027009, EPlOGLG00000027012, EPlOGLG00000027017, EPlOGLG00000027022, EPlOGLG00000027024, EPlOGLG00000027025, EPlOGLG00000027027, EPlOGLG00000027028, EPlOGLG00000027042, EPlOGLG00000027043, EPlOGLG00000027044, EPlOGLG00000027045, EPlOGLG00000027051, EPlOGLG00000027052, EPlOGLG00000027053, EPlOGLG00000027054, EPlOGLG00000027055

Regulon: ORGLA02G0302700 targets
